Isoprenoid biosynthesis in Oceanicoccus sagamiensis NBRC 107125

Genome GCF_002117105.1 (Gammaproteobacteria); 11 of 18 orthologous groups present.

- GlpA, Glycerol-3-phosphate dehydrogenase (COG0578; EC 1.1.5.3): BST96_RS03190 (WP_085757301.1, 533 aa), BST96_RS06795 (WP_085757969.1, 404 aa)
  a quinone + sn-glycerol 3-phosphate = dihydroxyacetone phosphate + a quinol
- GpsA, Glycerol-3-phosphate dehydrogenase (COG0240; EC 1.1.1.94): BST96_RS19635 (WP_085760318.1, 338 aa)
  (1) sn-glycerol 3-phosphate + NAD(+) = dihydroxyacetone phosphate + NADH + H(+). (2) sn-glycerol 3-phosphate + NADP(+) = dihydroxyacetone phosphate + NADPH + H(+)
- HMG1, Hydroxymethylglutaryl-CoA reductase (COG1257; EC 1.1.1.34): BST96_RS16765 (WP_085759801.1, 391 aa)
  (R)-mevalonate + 2 NADP(+) + CoA = (3S)-3-hydroxy-3-methylglutaryl-CoA + 2 NADPH + 2 H(+)
- LldD, Isopentenyl-diphosphate delta-isomerase (COG1304; EC 5.3.3.2): BST96_RS06500 (WP_240554910.1, 390 aa)
  isopentenyl diphosphate = dimethylallyl diphosphate
- Dxr, 1-deoxy-D-xylulose 5-phosphate reductoisomerase (COG0743; EC 1.1.1.267): BST96_RS13215 (WP_085759159.1, 409 aa)
  2-C-methyl-D-erythritol 4-phosphate + NADP(+) = 1-deoxy-D-xylulose 5-phosphate + NADPH + H(+)
- IspA, Geranylgeranyl pyrophosphate synthase (COG0142; EC 2.5.1.10): BST96_RS04660 (WP_085757580.1, 307 aa), BST96_RS10570 (WP_085758674.1, 320 aa)
  isopentenyl diphosphate + (2E)-geranyl diphosphate = (2E,6E)-farnesyl diphosphate + diphosphate
- IspD, 2-C-methyl-D-erythritol 4-phosphate cytidylyltransferase (COG1211; EC 2.7.7.60): BST96_RS00650 (WP_085756838.1, 235 aa)
  2-C-methyl-D-erythritol 4-phosphate + CTP + H(+) = 4-CDP-2-C-methyl-D-erythritol + diphosphate
- IspE, 4-diphosphocytidyl-2-C-methyl-D-erythritol 2-phosphate synthase (COG1947; EC 2.7.1.148): BST96_RS11365 (WP_085758821.1, 285 aa)
  4-CDP-2-C-methyl-D-erythritol + ATP = 4-CDP-2-C-methyl-D-erythritol 2-phosphate + ADP + H(+)
- IspF, 2-C-methyl-D-erythritol 2,4-cyclodiphosphate synthase (COG0245; EC 4.6.1.12): BST96_RS00645 (WP_206045375.1, 157 aa)
  4-CDP-2-C-methyl-D-erythritol 2-phosphate = 2-C-methyl-D-erythritol 2,4-cyclic diphosphate + CMP
- IspG, 4-hydroxy-3-methylbut-2-enyl diphosphate synthase IspG/GcpE (COG0821; EC 1.17.7.1;EC 1.17.7.3): BST96_RS19185 (WP_085760235.1, 371 aa)
  (2E)-4-hydroxy-3-methylbut-2-enyl diphosphate + 2 oxidized [2Fe-2S]-[ferredoxin] + H2O = 2-C-methyl-D-erythritol 2,4-cyclic diphosphate + 2 reduced [2Fe-2S]-[ferredoxin] + H(+); (2E)-4-hydroxy-3-methylbut-2-enyl diphosphate + oxidized [flavodoxin] + H2O + 2 H(+) = 2-C-methyl-D-erythritol 2,4-cyclic diphosphate + reduced [flavodoxin]
- IspH, 4-Hydroxy-3-methylbut-2-enyl diphosphate reductase IspH (COG0761; EC 1.17.7.4): BST96_RS01140 (WP_085760445.1, 315 aa)
  (1) isopentenyl diphosphate + 2 oxidized [2Fe-2S]-[ferredoxin] + H2O = (2E)-4-hydroxy-3-methylbut-2-enyl diphosphate + 2 reduced [2Fe-2S]-[ferredoxin] + 2 H(+). (2) dimethylallyl diphosphate + 2 oxidized [2Fe-2S]-[ferredoxin] + H2O = (2E)-4-hydroxy-3-methylbut-2-enyl diphosphate + 2 reduced [2Fe-2S]-[ferredoxin] + 2 H(+)
Not found in this genome: DAK1 (COG2376), GldA (COG0371), PksG (COG3425), ERG12 (COG1577), ERG8 (COG3890), MVD1 (COG3407), Idi (COG1443)
